MapMan bin: Coenzyme metabolism > iron-sulfur cluster assembly machinery > plastidial SUF system > transfer phase > scaffold protein (NFU1/2/3)
Species: Setaria italica
Database: MapMan bin assignment (PLAZA 5.0)
Identifier: 7.11.1.2.2
Parent bin: Coenzyme metabolism > iron-sulfur cluster assembly machinery > plastidial SUF system > transfer phase

Genes assigned to this bin (4):
- Seita.4G248300
- Seita.7G284600
- Seita.8G058400
- Seita.9G425600
